A KEGG organism pathway
Organism: Phascolarctos cinereus (koala) (Eukaryotes > Animals > Mammals > other Metatheria)
Projected from a reference pathway through KEGG orthologs, so not all of it need apply to this organism.

## Genes
TYRO3 (110223700): TYRO3 protein tyrosine kinase 3 [K05116; EC 2.7.10.1]
CD209 (110202118): CD209 antigen-like protein B isoform X1 [K06563]
PHB1 (110215848): prohibitin [K17080]
110199722: hepatitis A virus cellular receptor 1 homolog isoform X1 [K20413]
MXRA8 (110200930): matrix remodeling-associated protein 8 [K24402]

Name of this pathway: Virion - Flavivirus and Alphavirus - Phascolarctos cinereus (koala)
KEGG pathway pcw03264
Class: Genetic Information Processing > Information processing in viruses
